# Coenzyme metabolism > molybdenum cofactor biosynthesis > precursor Z biosynthesis > cyclic pyranopterin monophosphate synthase (CNX2)

Organism: Acer truncatum
Source: MapMan bin assignment (PLAZA 5.0)

Genes assigned to this bin (1):
- Atru.chr11.2704

Identifier: 7.1.1.1
Parent bin: Coenzyme metabolism > molybdenum cofactor biosynthesis > precursor Z biosynthesis
